CTP biosynthesis via salvage pathway in Prevotella vespertina

Class: Pyrimidine metabolism. Proteins placed by automatic annotation (unreviewed entries).

Sub-pathway: CTP from cytidine
Step 1 of 3: uridine/cytidine kinase (EC 2.7.1.48). Genes: udk (F0475_09555, A0A7C9LQG9)
  uridine + ATP = UMP + ADP + H(+) [RHEA:16825]
  cytidine + ATP = CMP + ADP + H(+) [RHEA:24674]
